# Sulfur relay system - Mycobacterium adipatum
KEGG pathway madi04122
Organism: Mycobacterium adipatum (Prokaryotes > Bacteria > Actinomycetota > Mycobacterium)
Derived from the reference map by orthology, which does not show that the pathway is active here.
Only part of this genome's gene assignments is listed here.
Class: Genetic Information Processing > Folding, sorting and degradation

Ubiquitin and ubiquitin-like proteins (Ubls) are signalling messengers that control many cellular functions, such as cell proliferation, apoptosis, and DNA repair. It is suggested that Ub-protein modification evolved from prokaryotic sulfurtransfer systems. Molybdenum cofactor (Moco) and thiamin are sulfur-containing cofactors whose biosynthesis includes a key sulfur transfer step that uses unique sulfur carrier proteins, MoaD and ThiS. Ubiquitin, MoaD, and ThiS are all structurally related proteins whose C-termini are activated through adenylation by homologous E1-like enzymes. s2T biosynthesis may share similar chemistry with Moco and thiamin synthesis. In Saccharomyces cerevisiae, Urm1 and Uba4 function as part of a ubl protein conjugation system, though they have sequence homology to bacterial sulfur-transfer enzymes and the ability to function in sulfur transfer.

## Interactions and regulation (reference wiring, genes placed by orthology)
* Key: -> activation, -| inhibition, => induced expression, =| repressed expression, --- binding, -+- dissociation, ..> indirect effect, -/- lost interaction, ... state change.
* A7U43_20580 [iscS] -> A7U43_00570 [TST]/A7U43_07620 [TST]/A7U43_23240 [TST]
* A7U43_10880 [moaD] --- A7U43_22750 [moeZR]
* A7U43_10880 [moaD] -> A7U43_08105 [MOCS2B]
* A7U43_20580 [iscS] -> A7U43_22750 [moeZR]

## Genes
* A7U43_20575: tRNA 2-thiouridine(34) synthase MnmA [K00566; EC 2.8.1.13]
* A7U43_00570: thiosulfate sulfurtransferase [K01011; EC 2.8.1.1, 2.8.1.2]
* A7U43_07620: thiosulfate sulfurtransferase [K01011; EC 2.8.1.1, 2.8.1.2]
* A7U43_23240: thiosulfate sulfurtransferase [K01011; EC 2.8.1.1, 2.8.1.2]
* A7U43_08105: molybdenum cofactor biosynthesis protein MoaE [K03635; EC 2.8.1.12]
* A7U43_10880: molybdopterin synthase sulfur carrier subunit [K03636]
* A7U43_08095: molybdenum cofactor biosynthesis protein C [K03637; EC 4.6.1.17]
* A7U43_08120: cyclic pyranopterin phosphate synthase [K03639; EC 4.1.99.22]
* A7U43_20580: cysteine desulfurase [K04487; EC 2.8.1.7]
* A7U43_10875: peptidase [K21140; EC 3.13.1.6]
* A7U43_22750: adenylyltransferase/sulfurtransferase MoeZ [K21147; EC 2.7.7.80, 2.7.7.-, 2.8.1.11, 2.8.1.-]
* cysM (A7U43_10885): cysteine synthase B [K21148; EC 2.5.1.113]
